A KEGG organism pathway
Organism: Rhodoluna sp. KAS3 (Prokaryotes > Bacteria > Actinomycetota > Rhodoluna)
Projected from a reference pathway through KEGG orthologs, so not all of it need apply to this organism.
Only part of this genome's gene assignments is listed here.

Reactions:
  L-Methionine => S-Adenosyl-L-methionine. Orthophosphate + Diphosphate + S-Adenosyl-L-methionine <=> ATP + L-Methionine + H2O (R00177, EC 2.5.1.6). Catalysed by S-adenosylmethionine synthetase: metK (RKAS3_06080).

Name of this pathway: Biosynthesis of various plant secondary metabolites - Rhodoluna sp. KAS3
KEGG pathway rhok00999
Class: Metabolism > Biosynthesis of other secondary metabolites
